MapMan bin: RNA biosynthesis > RNA polymerase II-dependent transcription > transcription initiation > TFIIe basal transcription factor heterodimer > subunit beta
Species: Setaria italica
Database: MapMan bin assignment (PLAZA 5.0)
Identifier: 15.3.3.3.2
Parent bin: RNA biosynthesis > RNA polymerase II-dependent transcription > transcription initiation > TFIIe basal transcription factor heterodimer

Genes assigned to this bin (4):
- Seita.4G010100
- Seita.4G084000
- Seita.9G254600
- Seita.9G520600
